Organism: Sphingomonas psychrotolerans. Proteins placed by automatic annotation (unreviewed entries).

Member: thymidylate synthase (EC 2.1.1.45). Genes: thyA (CVN68_12800, A0A2K8ML55)
  dUMP + (6R)-5,10-methylene-5,6,7,8-tetrahydrofolate = 7,8-dihydrofolate + dTMP [RHEA:12104]

Pathway: dTTP biosynthesis (pyrimidine metabolism) in Sphingomonas psychrotolerans.
